# Phytohormone action > signalling peptides

Organism: Allium sativum
Source: MapMan bin assignment (PLAZA 5.0)

Phytohormone action > signalling peptides > NCRP (non-cysteine-rich-peptide) category (48):
Asa0G00197 Asa0G00592 Asa0G01279 Asa0G02644 Asa1G00805 Asa1G01024 Asa1G01747 Asa2G00075 Asa2G06069 Asa2G06070 Asa3G02494 Asa3G02811 Asa3G03481 Asa3G04558 Asa4G00362 Asa4G01580 Asa4G02173 Asa4G03073 Asa4G03097 Asa4G04066 Asa4G05105 Asa4G05422 Asa5G00272 Asa5G01357 Asa5G01398
Asa5G01953 Asa5G02459 Asa5G02654 Asa5G03499 Asa5G05691 Asa5G05692 Asa5G06068 Asa6G00919 Asa6G01285 Asa6G07203 Asa7G01406 Asa7G02517 Asa7G02763 Asa7G02866 Asa7G02966 Asa7G03240 Asa7G06734 Asa7G06956 Asa8G01737 Asa8G03609 Asa8G03996 Asa8G03997 Asa8G06132

Phytohormone action > signalling peptides > CRP (cysteine-rich-peptide) category (88):
Asa0G00100 Asa0G00572 Asa1G00546 Asa1G00547 Asa1G00550 Asa1G01420 Asa1G01421 Asa1G04414 Asa2G01772 Asa2G02404 Asa2G03493 Asa2G05623 Asa2G05666 Asa2G05969 Asa2G06476 Asa2G07302 Asa2G07350 Asa2G07521 Asa3G00174 Asa3G01884 Asa4G00390 Asa4G00398 Asa4G00798 Asa4G01592 Asa4G01830
Asa4G05277 Asa4G06415 Asa4G06418 Asa5G01267 Asa5G01269 Asa5G01847 Asa5G02177 Asa5G02513 Asa5G02521 Asa5G02607 Asa5G04847 Asa5G04909 Asa6G02259 Asa6G03197 Asa6G03591 Asa6G03594 Asa6G04262 Asa7G00926 Asa7G01166 Asa7G01167 Asa7G01168 Asa7G01261 Asa7G01263 Asa7G01268 Asa7G01269
Asa7G01503 Asa7G02016 Asa7G02247 Asa7G03040 Asa7G03085 Asa7G03187 Asa7G03319 Asa7G04287 Asa7G04290 Asa7G04296 Asa7G05073 Asa7G06528 Asa7G06531 Asa7G06654 Asa7G06913 Asa7G07012 Asa7G07052 Asa7G07400 Asa7G07660 Asa7G07702 Asa7G07714 Asa8G00397 Asa8G00836 Asa8G00837 Asa8G00839
Asa8G00840 Asa8G00841 Asa8G02300 Asa8G02464 Asa8G02746 Asa8G02764 Asa8G03645 Asa8G04864 Asa8G04865 Asa8G05272 Asa8G05407 Asa8G06117 Asa8G06188

Identifier: 11.10
Parent bin: Phytohormone action
Child terms with annotated genes: Phytohormone action > signalling peptides > NCRP (non-cysteine-rich-peptide) category (48); Phytohormone action > signalling peptides > CRP (cysteine-rich-peptide) category (88)
